Organism: Triticum turgidum

Inferred computationally, by protein orthology, from the curated rice pathway; names of forms and residue numbers follow that pathway's proteins.

Steps, following the curated links (steps without a link are placed after those that make their inputs):

1. 2-dehydro-3-deoxyphosphoheptonate aldolase
Reaction: D-erythrose-4-phosphate + H2O + PEP => 3-deoxy-D-arabino-heptulosonate-7-phosphate + Pi
Location: plastid stroma
Catalysed by: 3-deoxy-7-phosphoheptulonate synthase, 3-deoxy-7-phosphoheptulonate synthase activity (EC 2.5.1.54)
Where:
  PEP = phosphonatoenolpyruvate
  3-deoxy-D-arabino-heptulosonate-7-phosphate = 7-phospho-2-dehydro-3-deoxy-D-arabino-heptonic acid
  3-deoxy-7-phosphoheptulonate synthase = any of Homologues of phospho-2-dehydro-3-deoxyheptonate aldolase (LOC_OS10G41480.1), Homologues of phospho-2-dehydro-3-deoxyheptonate aldolase (LOC_OS07G42960.1)
  Homologues of phospho-2-dehydro-3-deoxyheptonate aldolase (LOC_OS10G41480.1) = any of TRITD1Bv1G133060, TRITD1Av1G139180
  Homologues of phospho-2-dehydro-3-deoxyheptonate aldolase (LOC_OS07G42960.1) = any of TRITD2Av1G051620, TRITD2Bv1G063310
Followed by: step 2

2. 3-dehydroquinate synthase
Reaction: 3-deoxy-D-arabino-heptulosonate-7-phosphate => 3DHQ + Pi
Location: plastid stroma
Catalysed by: Homologues of 3-dehydroquinate synthase (LOC_OS09G36800.1), 3-dehydroquinate synthase activity (EC 4.2.3.4)
Where:
  3DHQ = 3-dehydroquinate
  Homologues of 3-dehydroquinate synthase (LOC_OS09G36800.1) = any of TRITD5Bv1G175480, TRITD5Av1G185810
Followed by: step 3

3. 3-dehydroquinate dehydratase
Reaction: 3DHQ => 3-dehydro-shikimate + H2O
Location: plastid stroma
Catalysed by: Homologues of bifunctional 3-dehydroquinate dehydratase/shikimate dehydrogenase,chloroplast precursor (LOC_OS01G27750.1), 3-dehydroquinate dehydratase activity (EC 4.2.1.10)
Where:
  3-dehydro-shikimate = 3-dehydroshikimic acid
  Homologues of bifunctional 3-dehydroquinate dehydratase/shikimate dehydrogenase,chloroplast precursor (LOC_OS01G27750.1) = any of TRITD3Av1G112220, TRITD3Bv1G109990
Followed by: step 4

4. Shikimate 5-dehydrogenase
Reaction: 3-dehydro-shikimate + NADPH => SKM + NADP+
Location: plastid stroma
Catalysed by: Homologues of bifunctional 3-dehydroquinate dehydratase/shikimate dehydrogenase,chloroplast precursor (LOC_OS01G27750.1), shikimate 3-dehydrogenase (NADP+) activity (EC 1.1.1.25)
Where:
  SKM = shikimic acid
Followed by: step 5

5. shikimate-kinase
Reaction: SKM + ATP => SKMP + ADP
Location: plastid stroma
Catalysed by: Shikimate kinase, shikimate kinase activity (EC 2.7.1.71)
Where:
  SKMP = 3-phosphoshikimic acid
  Shikimate kinase = any of Homologues of shikimate kinase (LOC_OS04G54800.1), Homologues of expressed protein//shikimate kinase (LOC_OS02G46220.1), Homologues of shikimate kinase (LOC_OS02G51410.1), Homologues of shikimate kinase (LOC_OS01G01302.1), Homologues of protein binding protein (LOC_OS10G41580.1), Homologues of shikimate kinase (LOC_OS06G12150.1), Homologues of CS domain containing protein (LOC_OS10G42700.1)
  Homologues of shikimate kinase (LOC_OS04G54800.1) = any of TRITD2Av1G278690, TRITD2Bv1G243570
  Homologues of expressed protein//shikimate kinase (LOC_OS02G46220.1) = any of TRITD6Av1G167430, TRITD6Bv1G152890
  Homologues of shikimate kinase (LOC_OS02G51410.1) = any of TRITD6Bv1G177460, TRITD6Av1G188200
  Homologues of shikimate kinase (LOC_OS01G01302.1) = any of TRITD3Bv1G027790, TRITD3Av1G023690
  Homologues of protein binding protein (LOC_OS10G41580.1) = any of TRITD1Bv1G132350, TRITD1Av1G138570
  Homologues of shikimate kinase (LOC_OS06G12150.1) = any of TRITD7Av1G059840, TRITD7Bv1G037430
  Homologues of CS domain containing protein (LOC_OS10G42700.1) = any of TRITD1Av1G128470, TRITD1Bv1G123850

6. Chorismate synthase
Reaction: 5-enolpyruvyl-shikimate-3-phosphate + Pi => CRSM
Location: plastid stroma
Catalysed by: Homologues of chorismate synthase 2 (LOC_OS03G14990.1), chorismate synthase activity (EC 4.2.3.5)
Where:
  5-enolpyruvyl-shikimate-3-phosphate = 5-O-(1-carboxyvinyl)-3-phosphoshikimic acid
  CRSM = chorismic acid
  Homologues of chorismate synthase 2 (LOC_OS03G14990.1) = any of TRITD4Av1G036340, TRITD4Bv1G133910

Genes (24): TRITD1Av1G128470, TRITD1Av1G138570, TRITD1Av1G139180, TRITD1Bv1G123850, TRITD1Bv1G132350, TRITD1Bv1G133060, TRITD2Av1G051620, TRITD2Av1G278690, TRITD2Bv1G063310, TRITD2Bv1G243570, TRITD3Av1G023690, TRITD3Av1G112220, TRITD3Bv1G027790, TRITD3Bv1G109990, TRITD4Av1G036340, TRITD4Bv1G133910, TRITD5Av1G185810, TRITD5Bv1G175480, TRITD6Av1G167430, TRITD6Av1G188200, TRITD6Bv1G152890, TRITD6Bv1G177460, TRITD7Av1G059840, TRITD7Bv1G037430

These steps make up the pathway: Chorismate biosynthesis
Plant Reactome R-TTU-1119430; GO: chorismate biosynthetic process (GO:0009423)

Part of: Amino acid biosynthesis